Fatty acid activation in Acinetobacter schindleri ACE
Subsystem of EMBL GEMs Acinetobacter schindleri ACE, a genome-scale metabolic model of Acinetobacter schindleri ACE. It holds 3 reactions and 1 gene.
The model file names no subsystems; reactions are grouped by the subsystem or pathway that their identifiers have in BiGG, VMH, KEGG or MetaCyc, so a group may be only a fragment of its pathway.

- ATP + CoA + Hexadecanoate (n-C16:0) => AMP + Palmitoyl-CoA (n-C16:0CoA) + Diphosphate in the cytosol. Fatty acid  CoA ligase  hexadecanoate (EC 6.2.1.3), encoded by WP_076753098.1.
- ATP + CoA + Hexadecenoate (n-C16:1) => AMP + Hexadecenoyl-CoA (n-C16:1CoA) + Diphosphate in the cytosol. Fatty acid  CoA ligase  hexadecenoate, encoded by WP_076753098.1.
- ATP + CoA + Octadecenoate (n-C18:1) => AMP + Octadecenoyl-CoA (n-C18:1CoA) + Diphosphate in the cytosol. Fatty acid  CoA ligase  octadecenoate, encoded by WP_076753098.1.